Glycolysis in Gordonia alkanivorans CGMCC 6845

Class: Carbohydrate degradation. Proteins placed by automatic annotation (unreviewed entries).

Sub-pathway: D-glyceraldehyde 3-phosphate and glycerone phosphate from D-glucose
Step 2 of 4: glucose-6-phosphate isomerase (EC 5.3.1.9). Genes: pgi (V525_10515, W9DBW9)
  alpha-D-glucose 6-phosphate = beta-D-fructose 6-phosphate [RHEA:11816]
Step 3 of 4: 6-phosphofructokinase (EC 2.7.1.11). Genes: pfkA (V525_08750, W9DKS5)
  beta-D-fructose 6-phosphate + ATP = beta-D-fructose 1,6-bisphosphate + ADP + H(+) [RHEA:16109]
Step 4 of 4: fructose-bisphosphate aldolase (EC 4.1.2.13). Genes: V525_09370 (W9DK48)
  beta-D-fructose 1,6-bisphosphate = D-glyceraldehyde 3-phosphate + dihydroxyacetone phosphate [RHEA:14729]

Sub-pathway: D-glyceraldehyde 3-phosphate from glycerone phosphate
Step 1 of 1: triose-phosphate isomerase (EC 5.3.1.1). Genes: tpiA (V525_13135, W9DD76)
  D-glyceraldehyde 3-phosphate = dihydroxyacetone phosphate [RHEA:18585]

Sub-pathway: pyruvate from D-glyceraldehyde 3-phosphate
Step 2 of 5: phosphoglycerate kinase (EC 2.7.2.3). Genes: pgk (V525_13130, W9DIP7)
  (2R)-3-phosphoglycerate + ATP = (2R)-3-phospho-glyceroyl phosphate + ADP [RHEA:14801]
Step 3 of 5: phosphoglycerate mutase (2,3-diphosphoglycerate-dependent) (EC 5.4.2.11); phosphoglycerate mutase (2,3-diphosphoglycerate-independent) (EC 5.4.2.12). Genes: gpmA (V525_15760, W9DHG9)
  (2R)-2-phosphoglycerate = (2R)-3-phosphoglycerate [RHEA:15901]
Step 4 of 5: phosphopyruvate hydratase (EC 4.2.1.11). Genes: eno (V525_00495, W9DJ22)
  (2R)-2-phosphoglycerate = phosphoenolpyruvate + H2O [RHEA:10164]
Step 5 of 5: pyruvate kinase (EC 2.7.1.40). Genes: V525_12315 (W9DAZ1)
  pyruvate + ATP = phosphoenolpyruvate + ADP + H(+) [RHEA:18157]

Not placed at a step:
Other members. Genes: V525_09240 (W9DGC8)
